MapMan bin: Cell wall organisation > cellulose
Species: Oryza sativa Kitaake
Database: MapMan bin assignment (PLAZA 5.0)
Identifier: 21.1
Parent bin: Cell wall organisation
Child terms with annotated genes: Cell wall organisation > cellulose > cellulose synthase complex (CSC) (26); Cell wall organisation > cellulose > cellulose-hemicellulose network assembly (15); Cell wall organisation > cellulose > cellulose modification (8)

Cell wall organisation > cellulose > cellulose synthase complex (CSC) (26):
OsKitaake01g325800, OsKitaake02g008100, OsKitaake02g304500, OsKitaake03g165100, OsKitaake03g293100, OsKitaake03g329900, OsKitaake03g383900, OsKitaake03g406000, OsKitaake04g132000, OsKitaake04g137800, OsKitaake04g183900, OsKitaake04g253500, OsKitaake04g319300, OsKitaake05g054000, OsKitaake05g149000, OsKitaake06g085300, OsKitaake07g070000, OsKitaake07g091200, OsKitaake07g118800, OsKitaake07g256700, OsKitaake08g006300, OsKitaake08g074800, OsKitaake09g006700, OsKitaake09g103500, OsKitaake10g126900,
OsKitaake11g057000

Cell wall organisation > cellulose > cellulose-hemicellulose network assembly (15):
- OsKitaake01g093700
- OsKitaake03g147200
- OsKitaake03g217000
- OsKitaake03g217200
- OsKitaake03g342800
- OsKitaake04g210700
- OsKitaake05g146300
- OsKitaake06g258303
- OsKitaake07g221300
- OsKitaake07g221400
- OsKitaake07g282300
- OsKitaake08g217400
- OsKitaake09g150300
- OsKitaake10g146500
- OsKitaake10g208900

Cell wall organisation > cellulose > cellulose modification (8):
- OsKitaake02g323000
- OsKitaake01g084200
- OsKitaake01g146700
- OsKitaake04g307100
- OsKitaake01g083900
- OsKitaake05g073000
- OsKitaake04g141500
- OsKitaake06g104800
